# Protein homeostasis > ubiquitin-proteasome system > membrane-associated protein degradation > chloroplast-associated protein degradation (CHLORAD)

Organism: Magnolia biondii
Source: MapMan bin assignment (PLAZA 5.0)

Protein homeostasis > ubiquitin-proteasome system > membrane-associated protein degradation > chloroplast-associated protein degradation (CHLORAD) > E3 ubiquitin protein ligase (SP1) (1):
MBI17_g17897_MAGBIO

Identifier: 19.2.4.3
Parent bin: Protein homeostasis > ubiquitin-proteasome system > membrane-associated protein degradation
Child terms with annotated genes: Protein homeostasis > ubiquitin-proteasome system > membrane-associated protein degradation > chloroplast-associated protein degradation (CHLORAD) > E3 ubiquitin protein ligase (SP1) (1)
